5-phospho-alpha-D-ribose 1-diphosphate biosynthesis in Komagataeibacter saccharivorans

Class: Metabolic intermediate biosynthesis. Proteins placed by automatic annotation (unreviewed entries).

Sub-pathway: 5-phospho-alpha-D-ribose 1-diphosphate from D-ribose 5-phosphate (route I)
Step 1 of 1: ribose-phosphate diphosphokinase (EC 2.7.6.1). Genes: prs (CD178_00740, A0A347W9K4)
  D-ribose 5-phosphate + ATP = 5-phospho-alpha-D-ribose 1-diphosphate + AMP + H(+) [RHEA:15609]
